Organism: Solanum tuberosum
Source: MapMan bin assignment (Mercator4 v7, UniTato)

Plastidial phosphoglucose isomerase *(PGI) (1):
Soltu.DM.04G030730

ADP-glucose pyrophosphorylase *(NUDX14) (1):
Soltu.DM.08G026360

4 (5):
Soltu.DM.01G024440 Soltu.DM.07G010140 Soltu.DM.12G028820 Soltu.DM.01G049590 Soltu.DM.07G022290

Synthase activities (7):
Soltu.DM.02G014060, Soltu.DM.02G020170, Soltu.DM.02G026830, Soltu.DM.02G027020, Soltu.DM.02G031690, Soltu.DM.03G022350, Soltu.DM.08G030230

6 (4):
Soltu.DM.07G025710, Soltu.DM.09G004100, Soltu.DM.07G026510, Soltu.DM.04G037620

ISA1-ISA2 isoamylase-type debranching complex (2):
Soltu.DM.09G019230, Soltu.DM.07G005540

MapMan bin: Carbohydrate metabolism > starch metabolism > biosynthesis
Identifier: 3.2.2
Parent bin: Carbohydrate metabolism > starch metabolism
Child terms with annotated genes: Carbohydrate metabolism > starch metabolism > biosynthesis > plastidial phosphoglucose isomerase *(PGI) (1); Carbohydrate metabolism > starch metabolism > biosynthesis > ADP-glucose pyrophosphorylase *(NUDX14) (1); 3 > 2 > 2 > 4 (5); Carbohydrate metabolism > starch metabolism > biosynthesis > starch synthase activities (7); 3 > 2 > 2 > 6 (4); Carbohydrate metabolism > starch metabolism > biosynthesis > ISA1-ISA2 isoamylase-type starch debranching complex (2)
